# Carbon fixation pathways in prokaryotes - Nitrosomonas domestica wSCUT-1
KEGG pathway ndm00720
Organism: Nitrosomonas domestica wSCUT-1
Derived from the reference map by orthology, which does not show that the pathway is active here.
Only part of this genome's gene assignments is listed here.
Class: Metabolism > Energy metabolism

## Reactions
Fumarate <=> (S)-Malate. (S)-Malate <=> Fumarate + H2O (R01082, EC 4.2.1.2). Catalysed by fumarate hydratase, class II: fumC (RBH92_06720).
Succinate => Succinyl-CoA. ATP + Succinate + CoA <=> ADP + Orthophosphate + Succinyl-CoA (R00405, EC 6.2.1.5). Catalysed by succinyl-CoA synthetase alpha subunit: sucD (RBH92_10360).
Acetate => Acetyl-CoA. ATP + Acetate + CoA <=> AMP + Diphosphate + Acetyl-CoA (R00235, EC 6.2.1.1). Catalysed by acetyl-CoA synthetase: acs (RBH92_08230).
